MapMan bin: RNA processing > pre-RNA splicing > U2-type-intron-specific major spliceosome > U2 small nuclear ribonucleoprotein particle (snRNP) > U2AF pre-RNA splicing auxiliary factor heterodimer
Species: Beta vulgaris subsp. vulgaris
Database: MapMan bin assignment (MapMan store resource 534)
Identifier: 16.1.1.2.10
Parent bin: RNA processing > pre-RNA splicing > U2-type-intron-specific major spliceosome > U2 small nuclear ribonucleoprotein particle (snRNP)
Child terms with annotated genes: RNA processing > pre-RNA splicing > U2-type-intron-specific major spliceosome > U2 small nuclear ribonucleoprotein particle (snRNP) > U2AF pre-RNA splicing auxiliary factor heterodimer > small subunit U2AF1/U2AF35 (3); RNA processing > pre-RNA splicing > U2-type-intron-specific major spliceosome > U2 small nuclear ribonucleoprotein particle (snRNP) > U2AF pre-RNA splicing auxiliary factor heterodimer > large subunit U2AF2/U2AF65 (3)

RNA processing > pre-RNA splicing > U2-type-intron-specific major spliceosome > U2 small nuclear ribonucleoprotein particle (snRNP) > U2AF pre-RNA splicing auxiliary factor heterodimer > small subunit U2AF1/U2AF35 (3):
bv7_158590_ajqt, bv7_160360_rqht, bv9_211060_jrqf

RNA processing > pre-RNA splicing > U2-type-intron-specific major spliceosome > U2 small nuclear ribonucleoprotein particle (snRNP) > U2AF pre-RNA splicing auxiliary factor heterodimer > large subunit U2AF2/U2AF65 (3):
bv9_213840_goma, bv8_183520_yieu, bv6_137650_ucfj
